Translation factors in Methylophaga nitratireducenticrescens JAM1

Genome GCF_000260985.4 (Gammaproteobacteria); 11 of 21 orthologous groups present.

- TufA, Translation elongation factor EF-Tu, a GTPase (COG0050): Q7A_RS13995 (WP_014707495.1, 396 aa)
- Pth, Peptidyl-tRNA hydrolase (COG0193; EC 3.1.1.29): Q7A_RS02375 (WP_014705729.1, 190 aa)
  an N-acyl-L-alpha-aminoacyl-tRNA + H2O = an N-acyl-L-amino acid + a tRNA + H(+)
- PrfA, Protein chain release factor RF1 (COG0216): Q7A_RS02335 (WP_014705722.1, 362 aa)
- Efp, Translation elongation factor P (EF-P)/translation initiation factor 5A (eIF-5A) (COG0231): Q7A_RS12440 (WP_041354687.1, 190 aa)
- Tsf, Translation elongation factor EF-Ts (COG0264): Q7A_RS05505 (WP_014706341.1, 293 aa)
- InfC, Translation initiation factor IF-3 (COG0290): Q7A_RS07130 (WP_211576751.1, 172 aa)
- InfA, Translation initiation factor IF-1 (COG0361): Q7A_RS06075 (WP_009726411.1, 72 aa)
- FusA, Translation elongation factor EF-G, a GTPase (COG0480): Q7A_RS12660 (WP_041354697.1, 698 aa), Q7A_RS14000 (WP_084227468.1, 699 aa)
- InfB, Translation initiation factor IF-2, a GTPase (COG0532): Q7A_RS06320 (WP_014706504.1, 931 aa)
- PrfB, Protein chain release factor PrfB (COG1186): Q7A_RS04395 (WP_202971551.1, 358 aa)
- PrfC, Peptide chain release factor RF-3 (COG4108): Q7A_RS06460 (WP_014706530.1, 528 aa)
Not found in this genome: SUI1 (COG0023), SUI2 (COG1093), GCD2 (COG1184), eRF1 (COG1503), GCD7 (COG1601), TIF6 (COG1976), EFB1 (COG2092), SelB (COG3276), TEF1 (COG5256), GCD11 (COG5257)
